A KEGG organism pathway
Organism: Leuconostoc sp. C2 (Prokaryotes > Bacteria > Bacilli > Leuconostoc)
Derived from the reference map by orthology, which does not show that the pathway is active here.

[Reaction sequence 1 (genes listed for only part of it)]
1. 3-Phospho-D-glycerate => 3-Phosphonooxypyruvate. 3-Phospho-D-glycerate + NAD+ <=> 3-Phosphonooxypyruvate + NADH + H+ (R01513, EC 1.1.1.95). Catalysed by D-3-phosphoglycerate dehydrogenase / 2-oxoglutarate reductase: LGMK_00105, LGMK_00825, LGMK_06680.
2. 3-Phosphonooxypyruvate => O-Phospho-L-serine. O-Phospho-L-serine + 2-Oxoglutarate <=> 3-Phosphonooxypyruvate + L-Glutamate (R04173, EC 2.6.1.52). Catalysed by phosphoserine aminotransferase: LGMK_00820.
3. O-Phospho-L-serine => L-Serine. Reaction R00582. No gene is listed for this step.

[Further reactions]
Glycine => L-Serine. 5,10-Methylenetetrahydrofolate + Glycine + H2O <=> Tetrahydrofolate + L-Serine (R00945, EC 2.1.2.1). Catalysed by glycine hydroxymethyltransferase: glyA (LGMK_02505).
Hydroxypyruvate => D-Glycerate. D-Glycerate + NAD+ <=> Hydroxypyruvate + NADH + H+ (R01388, EC 1.1.1.29). Catalysed by glycerate dehydrogenase: LGMK_08640.
2-Phospho-D-glycerate <=> Phosphoenolpyruvate. 2-Phospho-D-glycerate <=> Phosphoenolpyruvate + H2O (R00658, EC 4.2.1.11). Catalysed by enolase 1/2/3: eno (LGMK_05330).
Phosphoenolpyruvate => Oxaloacetate. Orthophosphate + Oxaloacetate <=> H2O + Phosphoenolpyruvate + CO2 (R00345, EC 4.1.1.31). Catalysed by phosphoenolpyruvate carboxylase: LGMK_04475.
Acetate <=> Acetyl phosphate. ATP + Acetate <=> ADP + Acetyl phosphate (R00315, EC 2.7.2.1). Catalysed by acetate kinase: LGMK_02485, LGMK_07395.
Acetyl phosphate <=> Acetyl-CoA. Acetyl-CoA + Orthophosphate <=> CoA + Acetyl phosphate (R00230, EC 2.3.1.8). Catalysed by phosphate acetyltransferase: LGMK_00795.
Glycerone phosphate <=> D-Fructose 1,6-bisphosphate. D-Fructose 1,6-bisphosphate <=> Glycerone phosphate + D-Glyceraldehyde 3-phosphate (R01068, EC 4.1.2.13). Catalysed by fructose-bisphosphate aldolase, class II: LGMK_09110.
L-Serine => 5,10-Methylenetetrahydromethanopterin. L-Serine + 5,6,7,8-Tetrahydromethanopterin <=> 5,10-Methylenetetrahydromethanopterin + Glycine + H2O (R09099, EC 2.1.2.1). Catalysed by glycine hydroxymethyltransferase: glyA.
2-Phospho-D-glycerate <=> 3-Phospho-D-glycerate (R01518, EC 5.4.2.11). Catalysed by 2,3-bisphosphoglycerate-dependent phosphoglycerate mutase: LGMK_00385, LGMK_05380.

This pathway is Methane metabolism - Leuconostoc sp. C2.
KEGG pathway lec00680
Class: Metabolism > Energy metabolism
